A KEGG organism pathway
Organism: Xanthomonas rydalmerensis (Prokaryotes > Bacteria > other Gammaproteobacteria > Xanthomonas)
Derived from the reference map by orthology, which does not show that the pathway is active here.
Only part of this genome's gene assignments is listed here.

Reactions:
- Glycine => L-Serine. 5,10-Methylenetetrahydrofolate + Glycine + H2O <=> Tetrahydrofolate + L-Serine (R00945, EC 2.1.2.1). Catalysed by glycine hydroxymethyltransferase: glyA (QN244_17830).
- 2-Phospho-D-glycerate <=> Phosphoenolpyruvate. 2-Phospho-D-glycerate <=> Phosphoenolpyruvate + H2O (R00658, EC 4.2.1.11). Catalysed by enolase 1/2/3: eno (QN244_12095).
- Phosphoenolpyruvate => Oxaloacetate. Orthophosphate + Oxaloacetate <=> H2O + Phosphoenolpyruvate + CO2 (R00345, EC 4.1.1.31). Catalysed by phosphoenolpyruvate carboxylase: ppc (QN244_17505).
- Acetate <=> Acetyl-CoA. ATP + Acetate + CoA <=> AMP + Diphosphate + Acetyl-CoA (R00235, EC 6.2.1.1). Catalysed by acetyl-CoA synthetase: acs (QN244_21025).
- D-Fructose 6-phosphate => D-Fructose 1,6-bisphosphate. ATP + D-Fructose 6-phosphate <=> ADP + D-Fructose 1,6-bisphosphate (R00756, EC 2.7.1.11). Catalysed by ATP-dependent phosphofructokinase / diphosphate-dependent phosphofructokinase: QN244_04765.
- 3-Phosphonooxypyruvate => O-Phospho-L-serine. O-Phospho-L-serine + 2-Oxoglutarate <=> 3-Phosphonooxypyruvate + L-Glutamate (R04173, EC 2.6.1.52). Catalysed by phosphoserine aminotransferase: serC (QN244_09360).
- L-Serine => 5,10-Methylenetetrahydromethanopterin. L-Serine + 5,6,7,8-Tetrahydromethanopterin <=> 5,10-Methylenetetrahydromethanopterin + Glycine + H2O (R09099, EC 2.1.2.1). Catalysed by glycine hydroxymethyltransferase: glyA.
- 2-Phospho-D-glycerate <=> 3-Phospho-D-glycerate (R01518, EC 5.4.2.11). Catalysed by 2,3-bisphosphoglycerate-dependent phosphoglycerate mutase: gpmA (QN244_13380).
- Pyruvate => Phosphoenolpyruvate. ATP + Pyruvate + H2O <=> AMP + Phosphoenolpyruvate + Orthophosphate (R00199, EC 2.7.9.2). Catalysed by pyruvate, water dikinase: ppsA (QN244_10135).
- Formaldehyde <=> S-(Hydroxymethyl)glutathione. Glutathione + Formaldehyde <=> S-(Hydroxymethyl)glutathione (R06982, EC 4.4.1.22). Catalysed by S-(hydroxymethyl)glutathione synthase: gfa (QN244_04380).
- S-(Hydroxymethyl)glutathione => S-Formylglutathione. S-(Hydroxymethyl)glutathione + NAD+ <=> S-Formylglutathione + NADH + H+ (R06983, EC 1.1.1.284). Catalysed by S-(hydroxymethyl)glutathione dehydrogenase / alcohol dehydrogenase: QN244_04375.
- S-Formylglutathione => Formate. S-Formylglutathione + H2O <=> Formate + Glutathione (R00527, EC 3.1.2.12). Catalysed by S-formylglutathione hydrolase: fghA (QN244_04385).

The pathway described above: Methane metabolism - Xanthomonas rydalmerensis
KEGG pathway xry00680
Class: Metabolism > Energy metabolism
